# hhla2
Organism: Xenopus tropicalis

Receptors in cell-cell communication lists:
- ncam2: listed by ConnectomeDB2025; inferred from the human pair; PMID 25549724
- vcam1: listed by ConnectomeDB2025; inferred from the human pair; PMID 33229411